Organism: Pseudooctadecabacter jejudonensis. Proteins placed by automatic annotation (unreviewed entries).

Sub-pathway: sirohydrochlorin from precorrin-2
Step 1 of 1: precorrin-2 dehydrogenase (EC 1.3.1.76). Genes: cysG_1 (PSJ8397_00248, A0A1Y5RGD8), cysG_2 (PSJ8397_01195, A0A1Y5S2D9)
  precorrin-2 + NAD(+) = sirohydrochlorin + NADH + 2 H(+) [RHEA:15613]

Not placed at a step:
Other members. Genes: cobA (PSJ8397_00284, A0A1Y5RE88)

Pathway: siroheme biosynthesis (porphyrin-containing compound metabolism) in Pseudooctadecabacter jejudonensis.
